DNA replication in Iodidimonas nitroreducens

Class: Genetic information processing. Proteins placed by automatic annotation (unreviewed entries).

Member: ribonucleoside-diphosphate reductase (EC 1.17.4.1). Genes: JCM17846_17750 (A0A5A7N6Y3), JCM17846_17790 (A0A5A7N812)
  a 2'-deoxyribonucleoside 5'-diphosphate + [thioredoxin]-disulfide + H2O = a ribonucleoside 5'-diphosphate + [thioredoxin]-dithiol [RHEA:23252]
